EMBL GEMs Knoellia aerolata DSM 18566: genome-scale metabolic model of Knoellia aerolata DSM 18566
Built automatically with CarveMe from the RefSeq genome (Machado et al. 2018, PMID 30192979).

The model has 1409 reactions, 1015 metabolites and 755 genes. Metabolites by compartment: cytosol 747, periplasm 144, extracellular space 124.
The model file names no subsystems; reactions are grouped by the subsystem or pathway that their identifiers have in BiGG, VMH, KEGG or MetaCyc, so a group may be only a fragment of its pathway.

Subsystems (reactions, genes):
- Exchange and demand reactions: 123, 0
- Cell Envelope Biosynthesis: 112, 45
- Transport, Inner Membrane: 106, 40
- Cofactor and Prosthetic Group Biosynthesis: 103, 89
- Nucleotide Salvage Pathway: 88, 52
- Glycerophospholipid metabolism: 81, 21
- Alternate Carbon Metabolism: 76, 69
- Transport: 56, 43
- Membrane Lipid Metabolism: 50, 27
- Transport, Outer Membrane Porin: 42, 1
- Inorganic Ion Transport and Metabolism: 33, 22
- Transport, extracellular: 31, 21
- Arginine and proline metabolism: 26, 23
- Glycolysis / Gluconeogenesis: 22, 29
- Purine and Pyrimidine Biosynthesis: 21, 25
- Valine, leucine, and isoleucine metabolism: 20, 16
- Methionine Metabolism: 20, 18
- Tyrosine, Tryptophan, and Phenylalanine Metabolism: 19, 18
- Folate Metabolism: 17, 14
- Histidine metabolism: 16, 17
- Oxidative Phosphorylation: 16, 32
- Reactions with no subsystem: 15, 9
- Threonine and Lysine Metabolism: 13, 18
- Transport, Outer Membrane: 12, 1
- Cysteine Metabolism: 12, 15
- Pyruvate metabolism: 11, 8
- Citric Acid Cycle: 10, 10
- Glycine and Serine Metabolism: 10, 11
- Pentose phosphate pathway: 10, 10
- Membrane Metabolism: 10, 1
- Redox Metabolism: 8, 8
- Fatty Acid Metabolism: 7, 3
- 4 hydroxyphenylacetate catabolism: 6, 5
- Tyrosine metabolism: 6, 3
- Aromatic Compounds Degradation, B Ketoadipate pathway: 6, 2
- Alanine and Aspartate Metabolism: 6, 8
- Carbohydrates and related molecules: 6, 3
- Sulfur metabolism: 6, 4
- Nitrogen metabolism: 6, 4
- Lysine metabolism: 6, 4
- Amino acids and related molecules: 6, 4
- Anaplerotic Reactions: 6, 6
- Lipids: 5, 4
- Polyprenyl Metabolism: 5, 2
- Valine, leucine and isoleucine degradation: 5, 3
- Central Metabolism: 5, 11
- Vitamins and Cofactor Biosynthesis: 4, 4
- TCA cycle: 4, 4
- Glycine, serine, alanine, and threonine metabolism: 4, 4
- Fatty Acid Degradation: 3, 7
- Propanoate metabolism: 3, 5
- Nucleotide Metabolism: 3, 3
- Murein Recycling: 3, 2
- Amino Acid Metabolism: 3, 6
- Glycerolipid metabolism: 3, 4
- Methylglyoxal Metabolism: 3, 8
- Starch and sucrose metabolism: 3, 4
- Aromatic Compound degradation: 3, 1
- Pyrimidine metabolism: 3, 2
- Fatty acid activation: 3, 5
- Fructose and mannose metabolism: 3, 3
- Galactose metabolism: 3, 1
- Glutamate metabolism: 3, 4
- Glyoxylate and dicarboxylate metabolism: 3, 3
- Glutathione metabolism: 3, 3
- Murein Biosynthesis: 3, 4
- Glycolysis: 2, 2
- Nucleotides: 2, 3
- Purine synthesis: 2, 1
- Purine metabolism: 2, 2
- cyanophycin metabolism: 2, 2
- Riboflavin metabolism: 2, 3
- Glucan Metabolism: 2, 2
- Channel-type facilitator: 2, 5
- Sugar Metabolism: 2, 2
- Membrane bioenergetics: 2, 3
- NAD Metabolism: 2, 1
- Biomass and maintenance functions: 2, 3
- Gluconeogenesis: 2, 4
- Respiration: 2, 2
- Cofactor Metabolism: 2, 2
- Xylan Metabolism: 2, 2
- Benzoate degradation: 1, 5
- Urea cycle and metabolism of amino groups: 1, 1
- Aminosugars metabolism: 1, 1
- Pyruvate Met: 1, 1
- IMP Biosynthesis: 1, 3
- Ubiquinone Biosynthesis: 1, 1
- Starch metabolism: 1, 1
- ATP-driven transport: 1, 3
- Folate biosynthesis: 1, 1
- Pyrimidine catabolism: 1, 1
- Fatty acid synthesis: 1, 0
- Respiratory chain: 1, 2
- Glycine, serine and threonine metabolism: 1, 1
- One carbon pool by folate: 1, 2
- Glyoxylate Metabolism: 1, 1
- Glycogen Metabolism: 1, 1
- Calvin cycle/Pentose phosphate pathway: 1, 0
- Other Amino Acid Metabolism: 1, 1
- Butanoate metabolism: 1, 0
- Terpenoid backbone biosynthesis: 1, 1
- Laminarine Metabolism: 1, 2
- Inositol phosphate metabolism: 1, 1
- 1 2 Propanediol Catabolism: 1, 1
- Inositol Metabolism: 1, 1
- Nicotinate and nicotinamide metabolism: 1, 1
- Other: 1, 0
- Photorespiration/Glyoxylate Degredation: 1, 0
- Aromatic Acid Breakdown: 1, 1
- CoA Biosynthesis: 1, 1
- Vitamin B6 metabolism: 1, 1
- Pyridoxine Metabolism: 1, 1
- Secondary transporters: 1, 1
- Glycogen and sucrose metabolism: 1, 1
- Oxidoreduction of electron transfer metabolites: 1, 1
- Sulfur Cysteine and methionine metabolism: 1, 0
- Cofactor and Prosthetic Group Metabolism: 1, 3
- Tryptophan metabolism: 1, 2
- Aminosugar metabolism: 1, 1

Biomass reaction Biomass reaction: 0.000215957 10-Formyltetrahydrofolate + 0.497466 L-Alanine + 0.000215957 S-Adenosyl-L-methionine + 0.286451 L-Arginine + 0.233442 L-Asparagine + 0.233442 L-Aspartate + 52.4155 ATP + 0.00504062 Calcium + 0.00504062 Chloride + 0.000557809 Coenzyme A + 9.68419e-05 Co2+ + 0.129292 CTP + 0.000686609 Cu2+ + 0.0886878 L-Cysteine + 0.0253397 DATP + 0.0261638 DCTP + 0.0261638 DGTP + 0.0253397 DTTP + 0.000215957 Flavin adenine dinucleotide oxidized + 0.00650293 Fe2+ + 0.00756142 Fe3+ + 0.254849 L-Glutamine + 0.254849 L-Glutamate + 0.59329 Glycine + 0.208303 GTP + 47.0666 H2O + 0.0917461 L-Histidine + 0.281354 L-Isoleucine + 0.189029 Potassium + 0.436303 L-Leucine + 0.332324 L-Lysine + 0.148832 L-Methionine + 0.00840103 Magnesium + 0.000215957 5,10-Methylenetetrahydrofolate + 0.000669178 Mn2+ + 9.68419e-05 Menaquinol 8 + 0.00177318 Nicotinamide adenine dinucleotide + 0.000432883 Nicotinamide adenine dinucleotide phosphate + 0.179414 L-Phenylalanine + 0.214074 L-Proline + 0.000215957 Pyridoxal 5'-phosphate + 0.000215957 Riboflavin + 0.208977 L-Serine + 0.004201 Sulfate + 0.000215957 5,6,7,8-Tetrahydrofolate + 0.000215957 Thiamine diphosphate + 0.245675 L-Threonine + 0.0550478 L-Tryptophan + 0.133541 L-Tyrosine + 0.0968419 Undecaprenyl-diphospho-N-acetylmuramoyl-(N-acetylglucosamine)-L-ala-D-glu-meso-2,6-diaminopimeloyl-D-ala-D-ala + 0.139553 UTP + 0.409798 L-Valine + 0.000330231 Zinc => 52.2462 ADP + 52.2462 H+ + 52.242 Phosphate + 0.749462 Diphosphate